Histidine metabolism - Achromobacter seleniivolatilans
KEGG pathway asel00340
Organism: Achromobacter seleniivolatilans (Prokaryotes > Bacteria > Betaproteobacteria > Achromobacter)
Projected from a reference pathway through KEGG orthologs, so not all of it need apply to this organism.
Class: Metabolism > Amino acid metabolism

## Histidine biosynthesis, PRPP => histidine (module M00026, complete in this genome)
1) 5-Phospho-alpha-D-ribose 1-diphosphate <=> 1-(5-Phospho-D-ribosyl)-ATP. 1-(5-Phospho-D-ribosyl)-ATP + Diphosphate <=> ATP + 5-Phospho-alpha-D-ribose 1-diphosphate (R01071, EC 2.4.2.17). Catalysed by ATP phosphoribosyltransferase: hisG (RAS12_20785); ATP phosphoribosyltransferase regulatory subunit: RAS12_12285.
2) 1-(5-Phospho-D-ribosyl)-ATP => Phosphoribosyl-AMP. 1-(5-Phospho-D-ribosyl)-ATP + H2O <=> Phosphoribosyl-AMP + Diphosphate (R04035, EC 3.6.1.31). Catalysed by phosphoribosyl-ATP pyrophosphohydrolase: RAS12_20825.
3) Phosphoribosyl-AMP => 5-(5-Phospho-D-ribosylaminoformimino)-1-(5-phosphoribosyl)-imidazole-4-carboxamide. Phosphoribosyl-AMP + H2O <=> 5-(5-Phospho-D-ribosylaminoformimino)-1-(5-phosphoribosyl)-imidazole-4-carboxamide (R04037, EC 3.5.4.19). Catalysed by phosphoribosyl-AMP cyclohydrolase: hisI (RAS12_20820).
4) 5-(5-Phospho-D-ribosylaminoformimino)-1-(5-phosphoribosyl)-imidazole-4-carboxamide <=> N-(5'-Phospho-D-1'-ribulosylformimino)-5-amino-1-(5''-phospho-D-ribosyl)-4-imidazolecarboxamide (R04640, EC 5.3.1.16). Catalysed by phosphoribosylformimino-5-aminoimidazole carboxamide ribotide isomerase: hisA (RAS12_20810).
5) N-(5'-Phospho-D-1'-ribulosylformimino)-5-amino-1-(5''-phospho-D-ribosyl)-4-imidazolecarboxamide => D-erythro-1-(Imidazol-4-yl)glycerol 3-phosphate. N-(5'-Phospho-D-1'-ribulosylformimino)-5-amino-1-(5''-phospho-D-ribosyl)-4-imidazolecarboxamide + L-Glutamine <=> D-erythro-1-(Imidazol-4-yl)glycerol 3-phosphate + 1-(5'-Phosphoribosyl)-5-amino-4-imidazolecarboxamide + L-Glutamate (R04558, EC 4.3.2.10). Catalysed by imidazole glycerol-phosphate synthase subunit HisF: hisF (RAS12_20815); imidazole glycerol-phosphate synthase subunit HisH: hisH (RAS12_20805).
6) D-erythro-1-(Imidazol-4-yl)glycerol 3-phosphate => 3-(Imidazol-4-yl)-2-oxopropyl phosphate. D-erythro-1-(Imidazol-4-yl)glycerol 3-phosphate <=> 3-(Imidazol-4-yl)-2-oxopropyl phosphate + H2O (R03457, EC 4.2.1.19). Catalysed by imidazoleglycerol-phosphate dehydratase: hisB (RAS12_20800).
7) 3-(Imidazol-4-yl)-2-oxopropyl phosphate <=> L-Histidinol phosphate. L-Histidinol phosphate + 2-Oxoglutarate <=> 3-(Imidazol-4-yl)-2-oxopropyl phosphate + L-Glutamate (R03243, EC 2.6.1.9). Catalysed by histidinol-phosphate aminotransferase: hisC (RAS12_12310), hisC (RAS12_14555), hisC (RAS12_20795).
8) L-Histidinol phosphate => L-Histidinol. L-Histidinol phosphate + H2O <=> L-Histidinol + Orthophosphate (R03013, EC 3.1.3.15). Catalysed by histidinol-phosphatase: hisN (RAS12_21940).
9) L-Histidinol => L-Histidinal. L-Histidinol + NAD+ <=> L-Histidinal + NADH + H+ (R03012, EC 1.1.1.23). Catalysed by histidinol dehydrogenase: hisD (RAS12_20790).
10) L-Histidinal => L-Histidine. L-Histidinal + H2O + NAD+ <=> L-Histidine + NADH + H+ (R01163, EC 1.1.1.23). Catalysed by histidinol dehydrogenase: hisD.

## Histidine degradation, histidine => N-formiminoglutamate => glutamate (module M00045, complete in this genome)
1) L-Histidine => Urocanate. L-Histidine <=> Urocanate + Ammonia (R01168, EC 4.3.1.3). Catalysed by histidine ammonia-lyase: hutH (RAS12_20110).
2) Urocanate => 4-Imidazolone-5-propanoate. 4-Imidazolone-5-propanoate <=> Urocanate + H2O (R02914, EC 4.2.1.49). Catalysed by urocanate hydratase: hutU (RAS12_20120).
3) 4-Imidazolone-5-propanoate => N-Formimino-L-glutamate. 4-Imidazolone-5-propanoate + H2O <=> N-Formimino-L-glutamate (R02288, EC 3.5.2.7). Catalysed by imidazolonepropionase: hutI (RAS12_20100).
4) N-Formimino-L-glutamate => N-Formyl-L-glutamate. Reaction R02286. No gene is listed for this step.
5) N-Formyl-L-glutamate => L-Glutamate. N-Formyl-L-glutamate + H2O <=> Formate + L-Glutamate (R00525, EC 3.5.1.68). Catalysed by N-formylglutamate deformylase: hutG (RAS12_10325).
Alternative to steps 4-5: N-Formimino-L-glutamate => L-Glutamate. N-Formimino-L-glutamate + H2O <=> L-Glutamate + Formamide (R02285, EC 3.5.3.8). Catalysed by formiminoglutamase: hutG (RAS12_09185).

## Further reactions
L-Histidine => Hercynine. L-Histidine + 3 S-Adenosyl-L-methionine + H+ <=> Hercynine + 3 S-Adenosyl-L-homocysteine (R01169, EC 2.1.1.44). Catalysed by L-histidine Nalpha-methyltransferase: egtD (RAS12_13185).
Imidazole-4-acetaldehyde => Imidazole-4-acetate. Imidazole-4-acetaldehyde + NAD+ + H2O <=> Imidazole-4-acetate + NADH + H+ (R04065, EC 1.2.1.3). Catalysed by aldehyde dehydrogenase (NAD+): RAS12_10165, RAS12_25985.

## Modules complete in this genome
Histidine biosynthesis, PRPP => histidine (M00026)
Histidine degradation, histidine => N-formiminoglutamate => glutamate (M00045)
